Organism: Caballeronia catudaia. Proteins placed by automatic annotation (unreviewed entries).

Sub-pathway: phenylpyruvate from prephenate
Step 1 of 1: prephenate dehydratase (EC 4.2.1.51); chorismate mutase (EC 5.4.99.5). Genes: AWB75_00738 (A0A157ZGW2)
  prephenate + H(+) = 3-phenylpyruvate + CO2 + H2O [RHEA:21648]
  chorismate = prephenate [RHEA:13897]

Pathway: L-phenylalanine biosynthesis (amino-acid biosynthesis) in Caballeronia catudaia.
